Tmem240
Organism: Rattus norvegicus (translated from human by orthology)
Evidence: text mining, prediction, high-throughput screens or automatic expansion of pathway diagrams; not curated as such by hand
Identifier: D3ZYD8

Text-mined or predicted regulation:
Transcription factors without a cited paper, each regulates transcription of Tmem240: Egr1, Esr1 [PAZAR, DoRothEA confidence D]; Mbd2 [ReMap, DoRothEA confidence D]